EMBL GEMs Thioploca ingrica: Methionine Metabolism
Organism: Thioploca ingrica
10 reactions and 8 genes.
The model file names no subsystems; reactions are grouped by the subsystem or pathway that their identifiers have in BiGG, VMH, KEGG or MetaCyc, so a group may be only a fragment of its pathway.

1. Homoserine O trans acetylase, EC 2.3.1.31
   Acetyl-CoA + L-Homoserine <-> Coenzyme A + O Acetyl L homoserine  (cytosol)
   Genes: WP_045477239.1 and WP_045477243.1

2. O acetylhomoserine  thiol  lyase, EC 2.5.1.49
   Hydrogen sulfide + O Acetyl L homoserine -> Acetate + H+ + L-Homocysteine  (cytosol)
   Genes: WP_045474265.1

3. Adenosylhomocysteinase, EC 3.3.1.1
   S-Adenosyl-L-homocysteine + H2O <-> Adenosine + L-Homocysteine  (cytosol)
   Genes: WP_045476517.1

4. Methionine synthase, EC 2.1.1.13
   5-Methyltetrahydrofolate + L-Homocysteine -> H+ + L-Methionine + 5,6,7,8-Tetrahydrofolate  (cytosol)
   Genes: WP_045477357.1

5. Methionine adenosyltransferase, EC 2.5.1.6
   ATP + H2O + L-Methionine -> S-Adenosyl-L-methionine + Phosphate + Diphosphate  (cytosol)
   Genes: WP_083942723.1

6. Cytosine 5 methyltransferase, EC 2.1.1.37
   S-Adenosyl-L-methionine + Cytosine <-> S-Adenosyl-L-homocysteine + H+ + 5-Methylcytosine  (cytosol)

7. Methionine g lyase, EC 4.4.1.11
   H2O + L-Methionine -> 2-Oxobutanoate + Ammonium + Methanethiol  (cytosol)
   Genes: WP_045473951.1

8. Methionine oxidation (spontaneous)
   Hydrogen peroxide + L-Methionine -> H2O + L-Methionine Sulfoxide  (cytosol)
   Genes: none (spontaneous)

9. L-methionine-S-oxide reductase, EC 1.8.4.14
   L-Methionine Sulfoxide + Reduced thioredoxin -> H2O + L-Methionine + Oxidized thioredoxin  (cytosol)
   Genes: WP_045472633.1

10. METS, EC 2.1.1.13
   5-Methyltetrahydrofolate + L-Homocysteine -> L-Methionine + 5,6,7,8-Tetrahydrofolate  (cytosol)
   Genes: WP_045477357.1

Genes: WP_045476517.1, WP_045474265.1, WP_045477239.1, WP_045477243.1, WP_083942723.1, WP_045473951.1, WP_045477357.1, WP_045472633.1